Transcriptional regulation of white adipocyte differentiation

Organism: Sus scrofa
Source: Reactome R-SSC-381340; GO: white fat cell differentiation (GO:0050872)

Inferred computationally, by protein orthology, from the curated human pathway; names of forms and residue numbers follow that pathway's proteins.

Parent pathway: Adipogenesis

Evidence (PubMed): 8970730, 7531665, 16054042, 21082419, 17139329, 17011499, 1840554, 18518822, 7838715, 17475546, 16380219, 10603305, 20054179, 17956727, 15860371, 17060461

Steps:

Reaction 1: PPARG binds PPARG agonists
Inputs: PPARG agonists [nucleoplasm] + PPARG:RXRA:Corepressor Complex [nucleoplasm]
Outputs: PPARG:PPARG agonists [cytosol]
Where:
  PPARG agonists = any of rosiglizole, U-72107A, CS-045
  rosiglizole = rosiglitazone [Guide to Pharmacology:1056]
  U-72107A = pioglitazone [Guide to Pharmacology:2694]
  CS-045 = troglitazone [Guide to Pharmacology:2693]
  PPARG:RXRA:Corepressor Complex = complex of HDAC3, NCOR2, PPARG:RXRA Heterodimer, NCOR1
  PPARG:RXRA Heterodimer = complex of Ghost homologue of PPARG, RXRA
  PPARG:PPARG agonists = complex of PPARG agonists, PPARG:RXRA:Corepressor Complex
Evidence (PubMed): 9836620, 11170509, 11497537, 9454824, 11095972

Members (4): HDAC3, NCOR1, NCOR2, RXRA